Tetrahydrofolate interconversion in Belliella buryatensis

Class: One-carbon metabolism. Proteins placed by automatic annotation (unreviewed entries).

Member: glycine hydroxymethyltransferase (EC 2.1.2.1). Genes: glyA (SAMN06295967_103242, A0A239BVS0)
  (6R)-5,10-methylene-5,6,7,8-tetrahydrofolate + glycine + H2O = (6S)-5,6,7,8-tetrahydrofolate + L-serine [RHEA:15481]
Member: methylenetetrahydrofolate reductase (NADH) (EC 1.5.1.54); methylenetetrahydrofolate reductase [NAD(P)H] (EC 1.5.1.20). Genes: SAMN06295967_11129 (A0A239F1J4)
  (6S)-5-methyl-5,6,7,8-tetrahydrofolate + NAD(+) = (6R)-5,10-methylene-5,6,7,8-tetrahydrofolate + NADH + H(+) [RHEA:19821]
Member: formate--tetrahydrofolate ligase (EC 6.3.4.3). Genes: fhs (SAMN06295967_10552, A0A239CI91)
  (6S)-5,6,7,8-tetrahydrofolate + formate + ATP = (6R)-10-formyltetrahydrofolate + ADP + phosphate [RHEA:20221]
Member: methenyltetrahydrofolate cyclohydrolase (EC 3.5.4.9); methylenetetrahydrofolate dehydrogenase (NADP(+)) (EC 1.5.1.5). Genes: folD (SAMN06295967_111133, A0A239F7V3)
  (6R)-5,10-methenyltetrahydrofolate + H2O = (6R)-10-formyltetrahydrofolate + H(+) [RHEA:23700]
  (6R)-5,10-methylene-5,6,7,8-tetrahydrofolate + NADP(+) = (6R)-5,10-methenyltetrahydrofolate + NADPH [RHEA:22812]
